Organism: Miscanthus sinensis
Source: MapMan bin assignment (PLAZA 5.0)

Genes assigned to this bin (4):
Misin01G323700 Misin02G312300 Misin04G350600 Misin04G351200

MapMan bin: External stimuli response > symbiont > symbiosis signalling pathway > NSP1-NSP2 nodulation initiation complex > component NSP1
Identifier: 26.10.1.6.1
Parent bin: External stimuli response > symbiont > symbiosis signalling pathway > NSP1-NSP2 nodulation initiation complex
